One subsystem of EMBL GEMs Nodularia spumigena CCY9414, a genome-scale metabolic model of Nodularia spumigena CCY9414: 5 reactions and 1 gene.
The model file names no subsystems; reactions are grouped by the subsystem or pathway that their identifiers have in BiGG, VMH, KEGG or MetaCyc, so a group may be only a fragment of its pathway.

1. Tetrahydrodipicolinate acetyltransferase, EC 2.3.1.-, 2.3.1.89
   Acetyl-CoA + H2O + 2,3,4,5-Tetrahydrodipicolinate => CoA + N Acetyl L 2 amino 6 oxopimelate  (cytosol)

2. Acetyl L L diaminopimelate aminotransferase
   L-Glutamate + N Acetyl L 2 amino 6 oxopimelate => 2-Oxoglutarate + N6 Acetyl LL 2 6 diaminopimelate  (cytosol)

3. N6 acetyl LL 2 6 diaminoheptanedioate amidohydrolase
   H2O + N6 Acetyl LL 2 6 diaminopimelate <=> LL-2,6-Diaminoheptanedioate + Acetate  (cytosol)

4. Dihydroxy acid dehydratase  2 3 dihydroxy 3 methylpentanoate
   (R)-2,3-Dihydroxy-3-methylpentanoate => H2O + R 2 Oxo 3 methylpentanoate  (cytosol)

5. Isoleucine dehydrogenase, EC 1.4.1.20, 1.4.1.9
   H2O + L-Isoleucine + NAD+ <=> H+ + NADH + Ammonium + R 2 Oxo 3 methylpentanoate  (cytosol)
   Genes: WP_006194660.1

Subsystem: Amino acids and related molecules